One subsystem of EMBL GEMs Paenibacillus fonticola DSM 21315, a genome-scale metabolic model of Paenibacillus fonticola DSM 21315: 7 reactions and 4 genes.
The model file names no subsystems; reactions are grouped by the subsystem or pathway that their identifiers have in BiGG, VMH, KEGG or MetaCyc, so a group may be only a fragment of its pathway.

1. Murein D,D-carboxypeptidase (murein5p3p) (periplasm), EC 3.4.16.4
   H2O + Two linked disacharide pentapeptide and tripeptide murein units (uncrosslinked, middle of chain) => D-Alanine + Two linked disacharide tetrapeptide and tripeptide murein units (uncrosslinked, middle of chain)  (periplasm)
   Genes: WP_051107733.1

2. Murein polymerizing transglycosylase
   2 Undecaprenyl-diphospho-N-acetylmuramoyl-(N-acetylglucosamine)-L-ala-D-glu-meso-2,6-diaminopimeloyl-D-ala-D-ala [cytosol] => 2 H+ [cytosol] + 2 Undecaprenyl diphosphate [cytosol] + Two linked disacharide pentapeptide murein units (uncrosslinked, middle of chain) [periplasm]
   Genes: WP_019636238.1 or WP_019639946.1

3. Murein crosslinking transpeptidase 1A:(A2pm->D-ala) (periplasm)
   Two linked disacharide pentapeptide murein units (uncrosslinked, middle of chain) => D-Alanine + Two disacharide linked murein units, pentapeptide crosslinked tetrapeptide (A2pm->D-ala) (middle of chain)  (periplasm)
   Genes: WP_019635884.1

4. Murein D,D-carboxypeptidase (murein5px4p) (periplasm), EC 3.4.16.4
   H2O + Two disacharide linked murein units, pentapeptide crosslinked tetrapeptide (A2pm->D-ala) (middle of chain) => D-Alanine + Two disacharide linked murein units, tetrapeptide corsslinked tetrapeptide (A2pm->D-ala) (middle of chain)  (periplasm)
   Genes: WP_051107733.1

5. Murein crosslinking transpeptidase 1B:(A2pm->A2pm) (periplasm)
   Two linked disacharide pentapeptide murein units (uncrosslinked, middle of chain) => D-Alanyl-D-alanine + Two disacharide linked murein units, pentapeptide corsslinked tripeptide (A2pm->A2pm) (middle of chain)  (periplasm)
   Genes: WP_019635884.1

6. Murein D,D-carboxypeptidase (murein5p5p) (periplasm), EC 3.4.16.4
   H2O + Two linked disacharide pentapeptide murein units (uncrosslinked, middle of chain) => D-Alanine + Two linked disacharide pentapeptide and tetrapeptide murein units (uncrosslinked, middle of chain)  (periplasm)
   Genes: WP_051107733.1

7. Murein D,D-carboxypeptidase (murein5p4p) (periplasm), EC 3.4.16.4
   H2O + Two linked disacharide pentapeptide and tetrapeptide murein units (uncrosslinked, middle of chain) => D-Alanine + Two linked disacharide tetrapeptide murein units (uncrosslinked, middle of chain)  (periplasm)
   Genes: WP_051107733.1

Genes: WP_019635884.1, WP_051107733.1, WP_019636238.1, WP_019639946.1

Subsystem: Murein Biosynthesis